Organism: Pseudidiomarina aestuarii. Proteins placed by automatic annotation (unreviewed entries).

Sub-pathway: heme O from protoheme
Step 1 of 1: heme o synthase (EC 2.5.1.141). Genes: cyoE (CWE22_07110, A0A7Z6ZW20)
  heme b + (2E,6E)-farnesyl diphosphate + H2O = Fe(II)-heme o + diphosphate [RHEA:28070]

Pathway: heme O biosynthesis (porphyrin-containing compound metabolism) in Pseudidiomarina aestuarii.
